Riboflavin biosynthesis in Segatella oulorum F0390

Class: Cofactor biosynthesis. Proteins placed by automatic annotation (unreviewed entries).

Sub-pathway: 2-hydroxy-3-oxobutyl phosphate from D-ribulose 5-phosphate
Step 1 of 1: 3,4-dihydroxy-2-butanone-4-phosphate synthase (EC 4.1.99.12); GTP cyclohydrolase II (EC 3.5.4.25). Genes: ribBA (HMPREF9431_01258, G1WBQ7)
  D-ribulose 5-phosphate = (2S)-2-hydroxy-3-oxobutyl phosphate + formate + H(+) [RHEA:18457]
  GTP + 4 H2O = 2,5-diamino-6-hydroxy-4-(5-phosphoribosylamino)-pyrimidine + formate + 2 phosphate + 3 H(+) [RHEA:23704]

Sub-pathway: 5-amino-6-(D-ribitylamino)uracil from GTP
Step 2 of 4: diaminohydroxyphosphoribosylaminopyrimidine deaminase (EC 3.5.4.26); 5-amino-6-(5-phosphoribosylamino)uracil reductase (EC 1.1.1.193). Genes: HMPREF9431_02093 (G1WEC1)
  2,5-diamino-6-hydroxy-4-(5-phosphoribosylamino)-pyrimidine + H2O + H(+) = 5-amino-6-(5-phospho-D-ribosylamino)uracil + NH4(+) [RHEA:21868]
  5-amino-6-(5-phospho-D-ribitylamino)uracil + NADP(+) = 5-amino-6-(5-phospho-D-ribosylamino)uracil + NADPH + H(+) [RHEA:17845]

Sub-pathway: riboflavin from 2-hydroxy-3-oxobutyl phosphate and 5-amino-6-(D-ribitylamino)uracil
Step 1 of 2: 6,7-dimethyl-8-ribityllumazine synthase (EC 2.5.1.78). Genes: ribH (HMPREF9431_00287, G1W8Y6)
  (2S)-2-hydroxy-3-oxobutyl phosphate + 5-amino-6-(D-ribitylamino)uracil = 6,7-dimethyl-8-(1-D-ribityl)lumazine + phosphate + 2 H2O + H(+) [RHEA:26152]
